Fatty acid beta-oxidation in Phreatobacter aquaticus

Class: Lipid metabolism. Proteins placed by automatic annotation (unreviewed entries).

Member: enoyl-[acyl-carrier-protein] reductase (NADH) (EC 1.3.1.9). Genes: fabI (E8L99_09105, A0A4D7QL44)
  a 2,3-saturated acyl-[ACP] + NAD(+) = a (2E)-enoyl-[ACP] + NADH + H(+) [RHEA:10240]
Member: 3-hydroxyacyl-CoA dehydrogenase (EC 1.1.1.35). Genes: E8L99_08200 (A0A4D7QFR0), E8L99_09370 (A0A4D7QP77)
  a (3S)-3-hydroxyacyl-CoA + NAD(+) = a 3-oxoacyl-CoA + NADH + H(+) [RHEA:22432]
Other members. Genes: E8L99_01660 (A0A4D7QSV1)
